CTP biosynthesis via salvage pathway in Anaerocolumna xylanovorans DSM 12503

Class: Pyrimidine metabolism. Proteins placed by automatic annotation (unreviewed entries).

Sub-pathway: CTP from cytidine
Step 1 of 3: uridine/cytidine kinase (EC 2.7.1.48). Genes: udk (SAMN02745217_00535, A0A1M7XZ53)
  uridine + ATP = UMP + ADP + H(+) [RHEA:16825]
  cytidine + ATP = CMP + ADP + H(+) [RHEA:24674]
